MapMan bin: Cellular respiration > oxidative phosphorylation > ATP synthase complex > peripheral MF1 subcomplex > subunit beta
Species: Actinidia chinensis
Database: MapMan bin assignment (PLAZA 5.0)
Identifier: 2.4.6.2.2
Parent bin: Cellular respiration > oxidative phosphorylation > ATP synthase complex > peripheral MF1 subcomplex

Genes assigned to this bin (2):
- Actinidia14938
- Actinidia15909
